TCA cycle in Lentibacter algarum DSM 24677
Subsystem of EMBL GEMs Lentibacter algarum DSM 24677, a genome-scale metabolic model of Lentibacter algarum DSM 24677. It holds 3 reactions and 4 genes.
The model file names no subsystems; reactions are grouped by the subsystem or pathway that their identifiers have in BiGG, VMH, KEGG or MetaCyc, so a group may be only a fragment of its pathway.

1. Pyruvate carboxylase, EC 6.4.1.1
   ATP + Bicarbonate + Pyruvate -> ADP + H+ + Oxaloacetate + Phosphate  (cytosol)
   Genes: DSM117340_RS04185

2. Pyruvate dehydrogenase (dihydrolipoamide dehydrogenase) reversible, EC 1.8.1.4
   NAD+ + Dihydrolipoamide -> H+ + NADH + Lipoamide  (cytosol)
   Genes: DSM117340_RS02010 or lpdA or lpdA

3. Oxoglutarate dehydrogenase (lipoamide), EC 1.2.4.2
   2-Oxoglutarate + H+ + Lipoamide <-> CO2 + S Succinyldihydrolipoamide  (cytosol)
   Genes: DSM117340_RS03015